Path2Models BMID000000140508: Inositol phosphate metabolism
Organism: Methylobacterium extorquens (strain ATCC 14718 / DSM 1338 / AM1)
6 reactions and 13 genes.
The model assigns no subsystems; reactions are grouped by the KEGG pathway of their KEGG reaction, so a group may be only a fragment of its pathway. Arrows are two-way because the pipeline did not curate directions.

reaction | equation | compartment | EC | gene rule | PMID
MNXR5115_i: D-glyceraldehyde-3-phosphate aldose-ketose-isomerase | glycerone phosphate ⇌ D-glyceraldehyde 3-phosphate | intracellular | 5.3.1.1 | Mex_1p5115 or MetaCyc_GBY6_4842_MONOMER | -
MNXR60386_i: 1D-myo-inositol-3-phosphate lyase (isomerizing) | beta-D-glucose 6-phosphate(2-) ⇌ 1D-myo-inositol 3-phosphate(2-) | intracellular | 5.5.1.4 | Mex_1p0140 or Mex_1p2872 or MetaCyc_GBY6_135_MONOMER or MetaCyc_GBY6_2719_MONOMER | -
MNXR3546_i: 1D-myo-Inositol 3-phosphate phosphohydrolase | H2O + 1D-myo-inositol 3-phosphate(2-) ⇌ myo-inositol + phosphate | intracellular | 3.1.3.25 | Mex_1p0426 or Mex_1p0663 or Mex_1p5008 or MetaCyc_GBY6_409_MONOMER or MetaCyc_GBY6_644_MONOMER or MetaCyc_GBY6_4734_MONOMER | -
MNXR3547_i: 1D-myo-Inositol 4-phosphate phosphohydrolase | H2O + 1D-myo-inositol 4-phosphate(2-) ⇌ myo-inositol + phosphate | intracellular | 3.1.3.25 | Mex_1p0426 or Mex_1p0663 or Mex_1p5008 or MetaCyc_GBY6_409_MONOMER or MetaCyc_GBY6_644_MONOMER or MetaCyc_GBY6_4734_MONOMER | -
MNXR3542_i: 1D-myo-Inositol 1-phosphate phosphohydrolase | H2O + 1D-myo-inositol 1-phosphate(2-) ⇌ myo-inositol + phosphate | intracellular | 3.1.3.25 | Mex_1p0426 or Mex_1p0663 or Mex_1p5008 | -
MNXR6331_i: myo-inositol-hexakisphosphate 4-phosphohydrolase | H2O + 1D-myo-inositol hexakisphosphate ⇌ 1D-myo-inositol 1,2,3,5,6-pentakisphosphate(10-) + phosphate | intracellular | 3.1.3.26, 3.1.3.62 | MetaCyc_GBY6_5490_MONOMER | -

Genes: Mex_1p5115, MetaCyc_GBY6_4842_MONOMER, Mex_1p0426, Mex_1p0663, Mex_1p5008, MetaCyc_GBY6_409_MONOMER, MetaCyc_GBY6_644_MONOMER, MetaCyc_GBY6_4734_MONOMER, Mex_1p0140, Mex_1p2872, MetaCyc_GBY6_135_MONOMER, MetaCyc_GBY6_2719_MONOMER, MetaCyc_GBY6_5490_MONOMER